One subsystem of EMBL GEMs Geodermatophilus ruber DSM 45317, a genome-scale metabolic model of Geodermatophilus ruber DSM 45317: 3 reactions and 1 gene.
The model file names no subsystems; reactions are grouped by the subsystem or pathway that their identifiers have in BiGG, VMH, KEGG or MetaCyc, so a group may be only a fragment of its pathway.

- Alpha-D-Galactose 1-phosphate + H+ + UTP ⇌ Diphosphate + UDPgalactose in the cytosol. Galactose 1 phosphate uridylyltransferase (EC 2.7.7.64), encoded by WP_091327673.1.
- H2O + Tryptophanyl-beta-D-glucuronide → D-Glucuronate + H+ + L-Tryptophan in the cytosol. Beta-glucuronidase (tryptophanyl), no gene assigned.
- L-Tryptophan + UDP-D-glucuronate ⇌ UDP + Tryptophanyl-beta-D-glucuronide in the cytosol. Glucuronosyltransferase (tryptophanyl), no gene assigned.

Subsystem: Galactose metabolism